Molybdopterin biosynthesis in Citricoccus muralis P2

Genome GCF_029637705.1 (Actinomycetota); 10 of 12 orthologous groups present.

- ModA, ABC-type molybdate transport system, periplasmic component (COG0725): P8192_RS00645 (WP_278157766.1, 296 aa)
- ModB, ABC-type molybdate transport system, permease component (COG4149): P8192_RS00640 (WP_278157765.1, 288 aa)
- MoaA, GTP 3',8-cyclase MoaA (COG2896; EC 4.1.99.22): P8192_RS00630 (WP_278157763.1, 359 aa)
  GTP + AH2 + S-adenosyl-L-methionine = (8S)-3',8-cyclo-7,8-dihydroguanosine 5'-triphosphate + 5'-deoxyadenosine + L-methionine + A + H(+)
- MoaC, Molybdenum cofactor biosynthesis enzyme MoaC (COG0315; EC 4.6.1.17): P8192_RS00605 (WP_278157758.1, 180 aa)
  (8S)-3',8-cyclo-7,8-dihydroguanosine 5'-triphosphate = cyclic pyranopterin phosphate + diphosphate
- MoaE, Molybdopterin synthase catalytic subunit MoaE (COG0314; EC 2.8.1.12): P8192_RS00625 (WP_278157762.1, 140 aa)
  2 [molybdopterin-synthase sulfur-carrier protein]-C-terminal-Gly-aminoethanethioate + cyclic pyranopterin phosphate + H2O = molybdopterin + 2 [molybdopterin-synthase sulfur-carrier protein]-C-terminal Gly-Gly + 2 H(+)
- MobA, Molybdopterin-guanine dinucleotide biosynthesis protein A (COG0746; EC 2.7.7.77): P8192_RS00685 (WP_278157774.1, 230 aa)
  Mo-molybdopterin + GTP + H(+) = Mo-molybdopterin guanine dinucleotide + diphosphate
- MobB, Molybdopterin-guanine dinucleotide biosynthesis adapter protein (COG1763): P8192_RS05575 (WP_278159188.1, 393 aa)
- ThiF, Molybdopterin biosynthesis adenylyltransferase (COG0476; EC 2.7.7.80): P8192_RS00620 (WP_278157761.1, 434 aa)
  [molybdopterin-synthase sulfur-carrier protein]-C-terminal Gly-Gly + ATP + H(+) = [molybdopterin-synthase sulfur-carrier protein]-C-terminal Gly-Gly-AMP + diphosphate
- MoeA, Molybdopterin Mo-transferase (COG0303; EC 2.10.1.1): P8192_RS00610 (WP_278157759.1, 447 aa), P8192_RS00680 (WP_278157773.1, 425 aa)
  adenylyl-molybdopterin + molybdate = Mo-molybdopterin + AMP + H(+)
- MoaB, Molybdopterin adenylyltransferase MoaB/MogA (COG0521; EC 2.7.7.75): P8192_RS00600 (WP_278157757.1, 173 aa)
  molybdopterin + ATP + H(+) = adenylyl-molybdopterin + diphosphate
Not found in this genome: ModC (COG4148), MoaD (COG1977)
